Purine nucleoside salvage in Streptomyces yokosukanensis

Class: Purine metabolism. Proteins placed by automatic annotation (unreviewed entries).

Member: purine-nucleoside phosphorylase (EC 2.4.2.1). Genes: AQI95_11885 (A0A101P8S6)
  a purine D-ribonucleoside + phosphate = a purine nucleobase + alpha-D-ribose 1-phosphate [RHEA:19805]
Member: purine-nucleoside phosphorylase (EC 2.4.2.1). Genes: AQI95_08740 (A0A101PBH8)
  a purine 2'-deoxy-D-ribonucleoside + phosphate = a purine nucleobase + 2-deoxy-alpha-D-ribose 1-phosphate [RHEA:36431]
